One subsystem of 2490633.3 (emmamglass/ProbioticsAndWomensHealth), a genome-scale metabolic model of Streptococcus periodonticum: 5 reactions and 10 genes.
The model file names no subsystems; reactions are grouped by the subsystem or pathway that their identifiers have in BiGG, VMH, KEGG or MetaCyc, so a group may be only a fragment of its pathway.
The model names genes by KEGG entries, such as jpo:G7058_07200. These are probably homologs, not this organism's own genes.

reaction | equation | compartment | EC | gene rule | PMID
Butanoyl-CoA:oxygen 2-oxidoreductase | Butyryl-CoA + FAD ⇌ Crotonyl-CoA + FADH2 | cytosol | 1.3.3.6, 1.3.8.1, 1.3.99.- | jpo:G7058_07200 | -
Glutaryl-CoA:(acceptor) 2,3-oxidoreductase (decarboxylating) | Glutaryl-CoA + FAD + H+ ⇌ CO2 + Crotonyl-CoA + FADH2 | cytosol | 1.3.99.7 | sang:SAIN_0971 | -
Probable Enoyl-Coa Hydratase/Isomerase | H2O + Crotonyl-CoA ⇌ (S)-3-Hydroxybutyryl-CoA | cytosol | 4.2.1.-, 4.2.1.17, 4.2.1.55 | spei:EHW89_04615 or dex:HWD60_13890 | -
primary_alcohol:NAD+ oxidoreductase | 1-Alcohol + NAD ⇌ RCHO + NADH + H+ | cytosol | 1.1.1.1, 1.1.1.71 | spei:EHW89_00425 or sang:SAIN_0081 or spei:EHW89_08225 or btk:BT9727_0165 or srat:FY406_08510 | -
Acetyl-Coa C-Acyltransferase, Putative / 3-Ketoacyl-Coa Thiolase, Putative | 2 Acetyl-CoA ⇌ CoA + Acetoacetyl-CoA | cytosol | 2.3.1.9 | spei:EHW89_04620 | -

Subsystem: Fatty Acid Degradation